L-lysine degradation via saccharopine pathway in Fusarium coffeatum

Class: Amino-acid degradation. Proteins placed by automatic annotation (unreviewed entries).

Other members. Genes: FIESC28_08207 (A0A366RAP8), FIESC28_03291 (A0A366S3V5)
